# brain natriuretic peptide signaling pathway

Organism: Pan paniscus
Source: Rat Genome Database Pathway Ontology annotations
Evidence codes: ISO sequence orthology

brain natriuretic peptide signaling pathway appears to elicit cardiovascular, renal and endocrine functions similar to those elicited by the atrial natriuretic peptide.

Genes annotated directly (1):
- NPPB (natriuretic peptide B): ISO PMID:7552344

Identifier: PW:0000472
Parent terms: is a natriuretic peptide signaling pathway
